MapMan bin: Nutrient uptake > metal homeostasis > iron > regulation > signal transduction factor (PRI1)
Species: Gossypium hirsutum
Database: MapMan bin assignment (PLAZA 5.0)
Identifier: 25.4.2.1.2
Parent bin: Nutrient uptake > metal homeostasis > iron > regulation

Genes assigned to this bin (12):
Gohir.A01G013500, Gohir.A01G074000, Gohir.A05G167800, Gohir.A10G112800, Gohir.A11G280600, Gohir.A13G141600, Gohir.D01G014800, Gohir.D01G060500, Gohir.D05G170800, Gohir.D10G154600, Gohir.D11G290900, Gohir.D13G146300
